Organism: Brassica napus
Source: MapMan bin assignment (PLAZA 5.0)

Aldose 6-phosphate reductase (2):
C08p41690, A09p58350

Dehydrogenase (4):
C08p02150, C03p18750, A10p09760, C09p41480

MapMan bin: Carbohydrate metabolism > sorbitol metabolism
Identifier: 3.5
Parent bin: Carbohydrate metabolism
Child terms with annotated genes: Carbohydrate metabolism > sorbitol metabolism > aldose 6-phosphate reductase (2); Carbohydrate metabolism > sorbitol metabolism > sorbitol dehydrogenase (4)
